One subsystem of Flavobacterium_frigidarium_A8_bc54_testmultiplegenomes (TheMEMOLab/SalmonMicrobialGenomeAtlas_SMGA), a genome-scale metabolic model of Flavobacterium frigidarium: 6 reactions and 16 genes.

- FAD + glutaryl-CoA(5-) + H+ -> crotonoyl-CoA(4-) + CO2 + FADH2 in the cytosol. glutaryl-CoA dehydrogenase, encoded by (Flavobacterium_frigidarium_A8_bc54__testmultiplegenomes.RAST.CDS.2645 or Flavobacterium_frigidarium_A8_bc54__testmultiplegenomes.RAST.CDS.10) or (Flavobacterium_frigidarium_A8_bc54__testmultiplegenomes.RAST.CDS.1265 or Flavobacterium_frigidarium_A8_bc54__testmultiplegenomes.RAST.CDS.1264).
- crotonoyl-CoA(4-) + H+ + NADH <-> Butanoyl-CoA + NAD+ in the cytosol. acyl-CoA dehydrogenase (butanoyl-CoA) (EC 1.3.1.44, 1.3.1.9, 1.3.99.2), encoded by Flavobacterium_frigidarium_A8_bc54__testmultiplegenomes.RAST.CDS.3849 or Flavobacterium_frigidarium_A8_bc54__testmultiplegenomes.RAST.CDS.3848.
- Butanoyl-CoA + FAD <-> crotonoyl-CoA(4-) + FADH2 in the cytosol. acyl-CoA dehydrogenase (butanoyl-CoA) (EC 1.3.3.6, 1.3.8.1, 1.3.8.7), encoded by (Flavobacterium_frigidarium_A8_bc54__testmultiplegenomes.RAST.CDS.1636 or Flavobacterium_frigidarium_A8_bc54__testmultiplegenomes.RAST.CDS.1637) or (Flavobacterium_frigidarium_A8_bc54__testmultiplegenomes.RAST.CDS.2645 or Flavobacterium_frigidarium_A8_bc54__testmultiplegenomes.RAST.CDS.10).
- Hydroxymethylglutaryl-CoA -> Acetoacetate + Acetyl-CoA in the cytosol. Hydroxymethylglutaryl-CoA lyase (EC 4.1.3.4), encoded by Flavobacterium_frigidarium_A8_bc54__testmultiplegenomes.RAST.CDS.4299 or Flavobacterium_frigidarium_A8_bc54__testmultiplegenomes.RAST.CDS.4298.
- Acetoacetyl-CoA + H+ + NADPH -> (S)-3-hydroxybutanoyl-CoA(4-) + NADP+ in the cytosol. acetoacetyl-CoA reductase reversible, encoded by Flavobacterium_frigidarium_A8_bc54__testmultiplegenomes.RAST.CDS.3831 or Flavobacterium_frigidarium_A8_bc54__testmultiplegenomes.RAST.CDS.3764 or Flavobacterium_frigidarium_A8_bc54__testmultiplegenomes.RAST.CDS.3763 or Flavobacterium_frigidarium_A8_bc54__testmultiplegenomes.RAST.CDS.3765.
- H2O + NAD+ + Succinic semialdehyde <-> 2 H+ + NADH + Succinate in the cytosol. succinate-semialdehyde dehydrogenase (NAD), reversible, encoded by Flavobacterium_frigidarium_A8_bc54__testmultiplegenomes.RAST.CDS.3377 or Flavobacterium_frigidarium_A8_bc54__testmultiplegenomes.RAST.CDS.2993.

Subsystem: Butanoate metabolism